DNA replication in Salinibacterium amurskyense

Class: Genetic information processing. Proteins placed by automatic annotation (unreviewed entries).

Member: ribonucleoside-diphosphate reductase (EC 1.17.4.1). Genes: CLV85_2137 (A0A2M9D2Z2), CLV85_2138 (A0A2M9D3D5)
  a 2'-deoxyribonucleoside 5'-diphosphate + [thioredoxin]-disulfide + H2O = a ribonucleoside 5'-diphosphate + [thioredoxin]-dithiol [RHEA:23252]
